# Lysine degradation - Pantoea phytobeneficialis
KEGG pathway ppho00310
Organism: Pantoea phytobeneficialis (Prokaryotes > Bacteria > Enterobacteria > Pantoea)
Derived from the reference map by orthology, which does not show that the pathway is active here.
Class: Metabolism > Amino acid metabolism

Reactions:
* 5-Aminopentanoate <=> 5-Oxopentanoate. 5-Aminopentanoate + 2-Oxoglutarate <=> 5-Oxopentanoate + L-Glutamate (R02274, EC 2.6.1.48). Catalysed by 4-aminobutyrate aminotransferase / (S)-3-amino-2-methylpropionate transaminase / 5-aminovalerate transaminase: gabT (CTZ24_16290).
* 5-Oxopentanoate <=> Glutarate. 5-Oxopentanoate + NAD+ + H2O <=> Glutarate + NADH + H+ (R02401, EC 1.2.1.20). Catalysed by succinate-semialdehyde dehydrogenase / glutarate-semialdehyde dehydrogenase: CTZ24_07130, CTZ24_15910, gabD (CTZ24_16230), gabD (CTZ24_22860).
* Crotonoyl-CoA => (S)-3-Hydroxybutanoyl-CoA. (S)-3-Hydroxybutanoyl-CoA <=> Crotonoyl-CoA + H2O (R03026, EC 4.2.1.17). Catalysed by 3-hydroxyacyl-CoA dehydrogenase / enoyl-CoA hydratase / 3-hydroxybutyryl-CoA epimerase: CTZ24_14665; 3-hydroxyacyl-CoA dehydrogenase / enoyl-CoA hydratase / 3-hydroxybutyryl-CoA epimerase / enoyl-CoA isomerase: CTZ24_01040.
* (S)-3-Hydroxybutanoyl-CoA <=> Acetoacetyl-CoA. (S)-3-Hydroxybutanoyl-CoA + NAD+ <=> Acetoacetyl-CoA + NADH + H+ (R01975, EC 1.1.1.35). Catalysed by 3-hydroxyacyl-CoA dehydrogenase / enoyl-CoA hydratase / 3-hydroxybutyryl-CoA epimerase: CTZ24_14665; 3-hydroxyacyl-CoA dehydrogenase / enoyl-CoA hydratase / 3-hydroxybutyryl-CoA epimerase / enoyl-CoA isomerase: CTZ24_01040.
* L-Lysine <=> D-Lysine (R00460, EC 5.1.1.10). Catalysed by amino-acid racemase: CTZ24_20680.
* D-Lysine <=> 6-Amino-2-oxohexanoate (R13034). Catalysed by D-lysine oxidase: CTZ24_10000.
* 2-Oxoadipate => (R)-2-Hydroxyglutarate. 2-Oxoadipate + Oxygen <=> (R)-2-Hydroxyglutarate + CO2 (R13011, EC 1.13.11.93). Catalysed by 2-oxoadipate dioxygenase/decarboxylase: CTZ24_10490.
* (R)-2-Hydroxyglutarate <=> 2-Oxoglutarate (R13036, EC 1.1.-.-). Catalysed by (R)-2-hydroxyglutarate dehydrogenase: CTZ24_08835.
* [Dihydrolipoyllysine-residue succinyltransferase] S-glutaryldihydrolipoyllysine => Glutaryl-CoA. Glutaryl-CoA + Enzyme N6-(dihydrolipoyl)lysine <=> CoA + [Dihydrolipoyllysine-residue succinyltransferase] S-glutaryldihydrolipoyllysine (R02571, EC 2.3.1.61). Catalysed by 2-oxoglutarate dehydrogenase E2 component (dihydrolipoamide succinyltransferase): CTZ24_05785.
* Enzyme N6-(dihydrolipoyl)lysine => Enzyme N6-(lipoyl)lysine. Enzyme N6-(dihydrolipoyl)lysine + NAD+ <=> Enzyme N6-(lipoyl)lysine + NADH + H+ (R07618, EC 1.8.1.4). Catalysed by dihydrolipoyl dehydrogenase: lpdA (CTZ24_03615).
* L-Lysine => Cadaverine. L-Lysine <=> Cadaverine + CO2 (R00462, EC 4.1.1.18). Catalysed by lysine decarboxylase: CTZ24_03970.
* 4-Trimethylammoniobutanal => 4-Trimethylammoniobutanoate. 4-Trimethylammoniobutanal + NAD+ + H2O <=> 4-Trimethylammoniobutanoate + NADH + H+ (R03283, EC 1.2.1.3). Catalysed by aldehyde dehydrogenase (NAD+): CTZ24_09805, CTZ24_16235.
